# Monobactam biosynthesis - Fusobacterium hwasookii
KEGG pathway fhw00261
Organism: Fusobacterium hwasookii (Prokaryotes > Bacteria > Fusobacteriota > Fusobacterium)
The steps and any description are KEGG's general ones. This genome's genes are matched to them by orthology.
Class: Metabolism > Biosynthesis of other secondary metabolites

Reactions
  L-Aspartate => 4-Phospho-L-aspartate. ATP + L-Aspartate <=> ADP + 4-Phospho-L-aspartate (R00480, EC 2.7.2.4). Catalysed by aspartate kinase: RN87_06600.
  Pyruvate + L-Aspartate 4-semialdehyde => (2S,4S)-4-Hydroxy-2,3,4,5-tetrahydrodipicolinate. L-Aspartate 4-semialdehyde + Pyruvate <=> (2S,4S)-4-Hydroxy-2,3,4,5-tetrahydrodipicolinate + H2O (R10147, EC 4.3.3.7). Catalysed by 4-hydroxy-tetrahydrodipicolinate synthase: RN87_10280.

Other genes on the map
  RN87_06580: aspartate-semialdehyde dehydrogenase [K00133; EC 1.2.1.11]
